Protoporphyrin-IX biosynthesis in Fluviibacter phosphoraccumulans

Class: Porphyrin-containing compound metabolism. Proteins placed by automatic annotation (unreviewed entries).

Sub-pathway: 5-aminolevulinate from L-glutamyl-tRNA(Glu)
Step 1 of 2: glutamyl-tRNA reductase (EC 1.2.1.70). Genes: hemA (ICHIAU1_09710, A0A679HUS2)
  (S)-4-amino-5-oxopentanoate + tRNA(Glu) + NADP(+) = L-glutamyl-tRNA(Glu) + NADPH + H(+) [RHEA:12344]
Step 2 of 2: glutamate-1-semialdehyde 2,1-aminomutase (EC 5.4.3.8). Genes: hemL (ICHIAU1_06790, A0A679ICA1)
  (S)-4-amino-5-oxopentanoate = 5-aminolevulinate [RHEA:14265]

Sub-pathway: coproporphyrinogen-III from 5-aminolevulinate
Step 1 of 4: porphobilinogen synthase (EC 4.2.1.24). Genes: hemB (ICHIAU1_09260, A0A679HQV8)
  2 5-aminolevulinate = porphobilinogen + 2 H2O + H(+) [RHEA:24064]
Step 2 of 4: hydroxymethylbilane synthase (EC 2.5.1.61). Genes: HemC (ICHIAU1_00280, A0A679IAL3)
  4 porphobilinogen + H2O = hydroxymethylbilane + 4 NH4(+) [RHEA:13185]
Step 3 of 4: uroporphyrinogen-III synthase (EC 4.2.1.75). Genes: hemD (ICHIAU1_00270, A0A679HVG5)
  hydroxymethylbilane = uroporphyrinogen III + H2O [RHEA:18965]
Step 4 of 4: uroporphyrinogen decarboxylase (EC 4.1.1.37). Genes: hemE (ICHIAU1_05050, A0A679IFF2)
  uroporphyrinogen III + 4 H(+) = coproporphyrinogen III + 4 CO2 [RHEA:19865]

Sub-pathway: protoporphyrinogen-IX from coproporphyrinogen-III (AdoMet route)
Step 1 of 1: coproporphyrinogen dehydrogenase (EC 1.3.98.3). Genes: ICHIAU1_20720 (A0A7R6TQ76)
  coproporphyrinogen III + 2 S-adenosyl-L-methionine = protoporphyrinogen IX + 2 5'-deoxyadenosine + 2 L-methionine + 2 CO2 [RHEA:15425]

Sub-pathway: protoporphyrinogen-IX from coproporphyrinogen-III (O2 route)
Step 1 of 1: coproporphyrinogen oxidase (EC 1.3.3.3). Genes: hemF (ICHIAU1_00240, A0A679IE27)
  coproporphyrinogen III + O2 + 2 H(+) = protoporphyrinogen IX + 2 CO2 + 2 H2O [RHEA:18257]

Sub-pathway: protoporphyrin-IX from protoporphyrinogen-IX
Step 1 of 1. Genes: ICHIAU1_07030 (A0A679I8J6)
  protoporphyrinogen IX + 3 A = protoporphyrin IX + 3 AH2 [RHEA:62000]
